Organism: Novacetimonas cocois. Proteins placed by automatic annotation (unreviewed entries).

Sub-pathway: ADP-L-glycero-beta-D-manno-heptose from D-glycero-beta-D-manno-heptose 7-phosphate
Step 3 of 4: D-glycero-beta-D-manno-heptose 1-phosphate adenylyltransferase (EC 2.7.7.70); D-glycero-beta-D-manno-heptose-7-phosphate kinase (EC 2.7.1.167). Genes: rfaE2 (NJLHNGOC_11405, A0A365YUW7)
  D-glycero-beta-D-manno-heptose 1-phosphate + ATP + H(+) = ADP-D-glycero-beta-D-manno-heptose + diphosphate [RHEA:27465]
  D-glycero-beta-D-manno-heptose 7-phosphate + ATP = D-glycero-beta-D-manno-heptose 1,7-bisphosphate + ADP + H(+) [RHEA:27473]

Pathway: ADP-L-glycero-beta-D-manno-heptose biosynthesis (nucleotide-sugar biosynthesis) in Novacetimonas cocois.
